Integrin signaling - Kwoniella dejecticola
KEGG pathway kdj04518
Organism: Kwoniella dejecticola (Eukaryotes > Fungi > Basidiomycetes > Tremellomycetes)
Derived from the reference map by orthology, which does not show that the pathway is active here.

Interactions and regulation (reference wiring, genes placed by orthology)
* I303_102487 activates I303_100126.
* I303_101130/I303_107593 indirectly activates I303_100126.
* I303_100835 indirectly activates I303_100126.

Genes
* I303_103987 (28967703): (RefSeq) uncharacterized protein [K03083; EC 2.7.11.26]
* I303_101130 (28964835): Ras-related C3 botulinum toxin substrate 1 [K04392]
* I303_107593 (28971302): Ras-related C3 botulinum toxin substrate 1 [K04392]
* I303_100835 (28964536): cell division control protein 42 [K04393]
* I303_100126 (28963825): actin beta/gamma 1 [K05692]
* I303_102487 (28966200): paxillin [K05760]
* I303_106810 (28972246): (RefSeq) uncharacterized protein [K07203; EC 2.7.11.1]
